Organism: Laceyella sacchari FBKL4.010, genome GCA_002893785.1 (Bacilli); 6 of 12 orthologous groups of one pathway present.

- CpaB, Flp/Tad pilus assembly protein CpaB/RcpC (COG3745): C1X05_00985 (AUS07568.1, 248 aa)
- CpaE, Flp/Tad pilus assembly ATPase CpaE/TadZ, contains N-terminal REC/TadZ_N domain (COG4963): C1X05_00975 (AUS07566.1, 392 aa)
- CpaF, Flp/Tad pilus assembly ATPase CpaF/TadA (COG4962): C1X05_00990 (AUS07569.1, 454 aa)
- TadB, Flp/Tad pilus assembly platform protein TadB (COG4965): C1X05_00995 (AUS07570.1, 307 aa)
- TadC, Flp/Tad pilus assembly platform protein TadC (COG2064): C1X05_01000 (AUS07571.1, 305 aa)
- TadD, Flp/Tad pilus assembly pilotin TadD, contains TPR repeats (COG5010): C1X05_01090 (AUS07589.1, 656 aa)
Not found in this genome: CpaA (COG4960), CpaC (COG4964), Flp (COG3847), RcpB (COG6008), TadE (COG4961), TadF (COG6007)

Pathway or system: Flp/Tad pili.
